Taurine and hypotaurine metabolism - Arthrobacter woluwensis
KEGG pathway aww00430
Organism: Arthrobacter woluwensis (Prokaryotes > Bacteria > Actinomycetota > Arthrobacter)
Projected from a reference pathway through KEGG orthologs, so not all of it need apply to this organism.
Only part of this genome's gene assignments is listed here.
Class: Metabolism > Metabolism of other amino acids

[Reactions]
Acetyl-CoA <=> Acetyl phosphate. Acetyl-CoA + Orthophosphate <=> CoA + Acetyl phosphate (R00230, EC 2.3.1.8). Catalysed by phosphate acetyltransferase: pta (G8758_12380).
L-Cysteate => Taurine. L-Cysteate <=> Taurine + CO2 (R01682, EC 4.1.1.15). Catalysed by glutamate decarboxylase: G8758_11510.
2-Oxoglutarate + Taurine => L-Glutamate + Sulfoacetaldehyde. Taurine + 2-Oxoglutarate <=> Sulfoacetaldehyde + L-Glutamate (R01684, EC 2.6.1.55). Catalysed by taurine---2-oxoglutarate transaminase: G8758_14560.
L-Glutamate => 2-Oxoglutarate. L-Glutamate + NAD+ + H2O <=> 2-Oxoglutarate + Ammonia + NADH + H+ (R00243, EC 1.4.1.2). Catalysed by glutamate dehydrogenase: G8758_08640.
Taurine => 5-L-Glutamyl-taurine. (5-L-Glutamyl)-peptide + Taurine <=> Peptide + 5-L-Glutamyl-taurine (R01687, EC 2.3.2.2). Catalysed by gamma-glutamyltranspeptidase / glutathione hydrolase: ggt (G8758_11885).
L-Alanine <=> Pyruvate. L-Alanine + NAD+ + H2O <=> Pyruvate + Ammonia + NADH + H+ (R00396, EC 1.4.1.1). Catalysed by alanine dehydrogenase: ald (G8758_13400).
3-Sulfino-L-alanine => Hypotaurine. 3-Sulfino-L-alanine <=> Hypotaurine + CO2 (R02466, EC 4.1.1.15). Catalysed by glutamate decarboxylase: G8758_11510.

[Modules complete in this genome]
Phosphate acetyltransferase-acetate kinase pathway, acetyl-CoA => acetate (M00579)
